DTTP biosynthesis in Secundilactobacillus pentosiphilus

Class: Pyrimidine metabolism. Proteins placed by automatic annotation (unreviewed entries).

Member: thymidylate synthase (EC 2.1.1.45). Genes: thyA (IWT140_00486, A0A1Z5IML8)
  dUMP + (6R)-5,10-methylene-5,6,7,8-tetrahydrofolate = 7,8-dihydrofolate + dTMP [RHEA:12104]
